L-lysine biosynthesis VI

Organism: Oryza rufipogon
Source: OrufipogonCyc enzyme list, placed on PMN pathways by enzyme name (computationally predicted pathway/genome database)

Identifier: PWY-5097
Pathway class: L-lysine Biosynthesis
Part of: superpathway of L-lysine, L-threonine and L-methionine biosynthesis II
Evidence in the reference record: computational

Summary (from the reference record of this pathway):
Lysine biosynthesis in plants was thought to be identical to the prokaryotic DAP (diaminopimelate) pathway that uses N-succinylated intermediates [PMID 15652176] (See L-lysine biosynthesis I in MetaCyc). However the Arabidopsis genome does not contain a tetrahydrodipicolinate succinylase homolog catalyzing reaction EC 2.3.1.117. Further more, the Arabidopsis homologs of N-succinyldiaminopimelate-aminotransferase and N-succinyl-L-diaminopimelate desuccinylase, catalyzing the consequent steps 2.6.1.17 and 3.5.1.18, respectively, are not likely to function in lysine biosynthesis[PMID 15652176]. It suggested that plants may synthesize lysine via an enzyme that by pass the three reactions by directly converting tetrahydrodipicolinate to L,L-diaminopimelate. An recent article by Hudson and colleagues [PMID 16361515] indeed demonstrated that Arabidopsis has an functional L,L-diaminopimelate aminotransferase that fulfills the catalytic activity. In addition, this enzymatic activity was detected in several other plant species including soybean, spinach, and moss (P. patens) [PMID 16361515]. The Arabidopsis enzyme catalyzes a reversible reaction. Although the forward reaction towards lysine biosynthesis is unfavorable, the enzyme was shown to be involved in lysine biosynthesis under physiological conditions by functional complementation of the E.coli lysine biosynthesis double mutant of dapD and dapE. The first committed enzyme of lysine biosynthesis, dihydrodipicolinate synthase, is feedback regulated by lysine[PMID 8000011]. Its catalyzed reaction is the rate-limiting step for lysine biosynthesis. L,L-diaminopimelate aminotransferase may impose another regulation point of lysine biosynthesis. Using maize cultured embryo cells, it was shown that the overall rate of lysine synthesis is in the same range of the forward reaction catalyzed by L,L-diaminopimelate aminotransferase [PMID 16361515]. Lysine biosynthesis occurs within chloroplasts. No evidence exists for extra plastidic location of the pathway [PMID 15652176]. General Background Several pathways have been recognized in bacteria, most algae, fungi and higher plants for the biosynthesis of lysine. They are divided into two groups - the diaminopimelate (DAP) pathways, and the L-2-aminoadipate (AAA) pathways. In the pathways that belong to the DAP group, lysine is produced from aspartate (along with methionine, threonine and isoleucine). All of these pathways share the upper segments, which include the four steps required for conversion of L-aspartate to (S)-2,3,4,5-tetrahydrodipicolinate. They also share the last step, which is the conversion of the intermediate meso-diaminopimelate (D,L-DAP, or meso-DAP) to lysine. However, these pathways differ in the routes leading from (S)-2,3,4,5-tetrahydrodipicolinate to meso-diaminopimelate. The four variations include: (I) the succinylase variant (see L-lysine biosynthesis I), which involves succinylated intermediates. In this route (S)-2,3,4,5-tetrahydrodipicolinate is coverted to meso-diaminopimelate in four enzymatic steps. (II) the acetylase variant (see L-lysine biosynthesis II), which involves acetylated intermediates. This route also involves four enzymatic steps for the conversion of (S)-2,3,4,5-tetrahydrodipicolinate to meso-diaminopimelate. (III) the dehydrogenase variant (see L-lysine biosynthesis III), in which (S)-2,3,4,5-tetrahydrodipicolinate is converted to meso-diaminopimelate in a single enzymatic step. (IV) the diaminopimelate-aminotransferase variant (see L-lysine biosynthesis VI), in which (S)-2,3,4,5-tetrahydrodipicolinate is converted to meso-diaminopimelate in two steps. (VI) the L,L-diaminopimelate aminotransferase variant (this pathway), in which (S)-2,3,4,5-tetrahydrodipicolinate is converted to L,L-diaminopimelate in a single step. In addition to lysine, the pathways in this group also produce meso-DAP, which is an important metabolite on its own (for example, as a constituent of bacterial cell wall peptidoglycan). The two other pathways belong to the L-2-aminoadipate group. They are found in organisms that have no requirement for meso-DAP, as it is not a component of their cell walls. These pathways also share the first segments, leading to the synthesis of the intermediate α-aminoadipate. However, in yeast and fungi, as well as Euglena, the pathway continues with the key enzyme α-aminoadipate reductase, leading to the intermediate saccharopine (see L-lysine biosynthesis IV), while in prokaryotes the pathway continues in a path similar to bacterial arginine biosynthesis (see L-lysine biosynthesis V). Most of the bacteria which have been investigated in detail appear to utilize only one of these pathways [PMID 1906065]. A few exceptions include Paenibacillus macerans, in which variants (II) and (III) seem to coexist, and Corynebacterium glutamicum, in which variant (I) and (III) coexist [PMID 1906065]. Lysine is one of the 10 essential amino acids that mammals are unable to synthesize, and must therefore acquire in their diets.

Reactions in order:
1. L-aspartate + ATP => L-aspartyl-4-phosphate + ADP (EC 2.7.2.4; ASPARTATEKIN-RXN)
   enzyme: aspartate kinase, encoded by ORUFI09G09330, ORUFI03G42850, ORUFI07G11180, ORUFI01G46000, ORUFI08G12780, ORUFI09G04790
2. L-aspartyl-4-phosphate + NADPH + H+ <=> L-aspartate 4-semialdehyde + phosphate + NADP+ (EC 1.2.1.11; ASPARTATE-SEMIALDEHYDE-DEHYDROGENASE-RXN)
   enzyme: aspartate-semialdehyde dehydrogenase, encoded by ORUFI03G36420
3. pyruvate + L-aspartate 4-semialdehyde => (2S,4S)-4-hydroxy-2,3,4,5-tetrahydrodipicolinate + H2O + H+ (EC 4.3.3.7; DIHYDRODIPICSYN-RXN)
   enzyme: 4-hydroxy-tetrahydrodipicolinate synthase, encoded by ORUFI04G06250, ORUFI04G24090
4. (2S,4S)-4-hydroxy-2,3,4,5-tetrahydrodipicolinate + NAD(P)H + H+ => (S)-2,3,4,5-tetrahydrodipicolinate + NAD(P)+ + H2O (EC 1.17.1.8; RXN-14014)
   enzyme: 4-hydroxy-tetrahydrodipicolinate reductase, encoded by ORUFI02G15460, ORUFI03G01100, ORUFI03G01210, ORUFI03G10540
5. (S)-2,3,4,5-tetrahydrodipicolinate + L-glutamate + H2O + H+ <=> L,L-diaminopimelate + 2-oxoglutarate (EC 2.6.1.83; RXN-7737)
   enzyme: L,L-diaminopimelate aminotransferase, encoded by ORUFI03G06830, ORUFI03G14780
6. L,L-diaminopimelate => meso-diaminopimelate (EC 5.1.1.7; DIAMINOPIMEPIM-RXN)
   enzyme: diaminopimelate epimerase, encoded by ORUFI12G17920
7. meso-diaminopimelate + H+ => L-lysine + CO2 (EC 4.1.1.20; DIAMINOPIMDECARB-RXN)
   enzyme: diaminopimelate decarboxylase, encoded by ORUFI02G15630

Genes (17): ORUFI09G09330, ORUFI03G42850, ORUFI07G11180, ORUFI01G46000, ORUFI08G12780, ORUFI09G04790, ORUFI03G36420, ORUFI04G06250, ORUFI04G24090, ORUFI02G15460, ORUFI03G01100, ORUFI03G01210, ORUFI03G10540, ORUFI03G06830, ORUFI03G14780, ORUFI12G17920, ORUFI02G15630
